EMBL GEMs Actinomadura madurae DSM 43067, a genome-scale metabolic model of Actinomadura madurae DSM 43067: subsystems with one or two reactions
The model file names no subsystems; reactions are grouped by the subsystem or pathway that their identifiers have in BiGG, VMH, KEGG or MetaCyc, so a group may be only a fragment of its pathway.

1. Dehydrogluconokinase, EC 2.7.1.13
   ATP + 2 H+ + 2-Dehydro-D-gluconate => ADP + 6-Phospho-2-dehydro-D-gluconate  (cytosol)
   Genes: WP_075020069.1
2. Phosphogluconate 2 dehydrogenase, EC 1.1.1.43
   NADPH + 6-Phospho-2-dehydro-D-gluconate <=> 6-Phospho-D-gluconate + 2 H+ + NADP+  (cytosol)
   Genes: K8Z49_RS36815
Subsystem: Glycolysis

1. 2 succinyl 6 hydroxy 2 4 cyclohexadiene 1 carboxylate synthase, EC 2.2.1.9, 2.5.1.64, 4.1.1.71
   2-Oxoglutarate + H+ + Isochorismate => 2-Succinyl-6-hydroxy-2,4-cyclohexadiene-1-carboxylate + CO2 + Pyruvate  (cytosol)
   Genes: menD
Subsystem: Ubiquinone and other terpenoid-quinone biosynthesis

1. 3-oxoadipyl-CoA thiolase, EC 2.3.1.174
   CoA + 3-Oxoadipyl-CoA => Acetyl-CoA + Succinyl-CoA  (cytosol)
   Genes: K8Z49_RS47780 or WP_075024756.1
Subsystem: Benzoate degradation

1. 4-Aminobutyraldehyde:NAD+ oxidoreductase, EC 1.2.1.3
   4-Aminobutanal + H2O + NADP+ => 4-Aminobutanoate + 2 H+ + NADPH  (cytosol)
   Genes: WP_075022557.1
Subsystem: Urea cycle and metabolism of amino groups

1. Phosphoacetylglucosamine mutase, EC 5.4.2.3
   N-Acetyl-D-glucosamine 6-phosphate <=> N-Acetyl-D-glucosamine 1-phosphate  (cytosol)
   Genes: WP_075023900.1
Subsystem: Aminosugars metabolism

1. [acyl-carrier-protein] phosphodiesterase, EC 3.1.4.14
   Acyl carrier protein + H2O => Apoprotein + H+ + Pantetheine 4'-phosphate  (cytosol)
   Genes: K8Z49_RS43720
Subsystem: Vitamins & Cofactor Biosynthesis

1. Adenylate kinase (d form)
   DAMP + DATP <=> 2 DADP  (cytosol)
   Genes: K8Z49_RS34690
2. Sulfate adenylyltransferase, EC 2.7.7.4
   ATP + H+ + Sulfate => Adenosine 5'-phosphosulfate + Diphosphate  (cytosol)
   Genes: WP_021596075.1 and cysD
Subsystem: Nucleotides

1. Adenosine kinase
   Adenosine + GTP => AMP + GDP + H+  (cytosol)
   Genes: K8Z49_RS45220
2. Adenosine kinase
   Adenosine + DGTP => AMP + DGDP + H+  (cytosol)
   Genes: K8Z49_RS45220
Subsystem: Purine synthesis

1. Acetamide transport, extracellular
   Acetamide [extracellular space] <=> Acetamide [cytosol]
Subsystem: Transport of unknown mechanism

1. 4 amino 5 hydroxymethyl 2 methylpyrimidine synthetase
   5-amino-1-(5-phospho-D-ribosyl)imidazole + H2O => 4-Amino-5-hydroxymethyl-2-methylpyrimidine + Glycolaldehyde + 0.5 O2 + Phosphate  (cytosol)
   Genes: WP_075021809.1
2. Biotin synthase, EC 2.8.1.6
   Dethiobiotin + 2 Sulfur => Biotin + H+ + Hydrogen sulfide  (cytosol)
   Genes: WP_075024738.1
Subsystem: Coenzymes and prosthetic groups

1. Phosphoribosylaminoimidazole carboxylase, EC 4.1.1.21
   5-amino-1-(5-phospho-D-ribosyl)imidazole + CO2 <=> 5-amino-1-(5-phospho-D-ribosyl)imidazole-4-carboxylate + H+  (cytosol)
   Genes: (purE and WP_075020683.1) or (WP_075020683.1 and WP_075020722.1)
Subsystem: IMP Biosynthesis

1. Alcohol dehydrogenase  glycerol  NADP, EC 1.1.1.72
   D-Glyceraldehyde + H+ + NADPH => Glycerol + NADP+  (cytosol)
   Genes: WP_021596375.1 or K8Z49_RS34550 or WP_024934478.1
2. D-Glyceraldehyde dehydrogenase, EC 1.2.1.3
   D-Glyceraldehyde + H2O + NAD+ => (R)-Glycerate + 2 H+ + NADH  (cytosol)
   Genes: WP_075022557.1 or WP_075024720.1
Subsystem: Glycerolipid metabolism

1. Alcohol dehydrogenase Propanal, EC 1.1.1.202
   H+ + NADH + Propanal <=> NAD+ + 1-Propanol  (cytosol)
   Genes: WP_075024033.1
2. Methylmalonate-semialdehyde dehydrogenase (propanol), EC 1.2.1.87
   CoA + NAD+ + Propanal <=> H+ + NADH + Propanoyl-CoA  (cytosol)
   Genes: K8Z49_RS43240
Subsystem: 1 2 Propanediol Catabolism

1. S-adenosylmethione:2-demthylmenaquinone methyltransferase (menaquinone 8)
   2-Demethylmenaquinone 8 + S-Adenosyl-L-methionine + H+ => S-Adenosyl-L-homocysteine + Menaquinol 8  (cytosol)
   Genes: WP_075021025.1
Subsystem: Ubiquinone Biosynthesis

1. L-arginine transport via ABC system, EC 3.6.3.21
   ATP [cytosol] + H2O [cytosol] + L-Arginine [extracellular space] => ADP [cytosol] + L-Arginine [cytosol] + H+ [cytosol] + Phosphate [cytosol]
   Genes: ehuD and WP_021599043.1 and WP_081842651.1
2. L-threonine transport via ABC system
   ATP [cytosol] + H2O [cytosol] + L-Threonine [extracellular space] => ADP [cytosol] + H+ [cytosol] + Phosphate [cytosol] + L-Threonine [cytosol]
   Genes: K8Z49_RS12030 and WP_024936540.1 and K8Z49_RS46555 and WP_075019925.1 and K8Z49_RS32450
Subsystem: ATP-driven transport

1. Betaine-aldehyde dehydrogenase, EC 1.2.1.8
   Betaine aldehyde + H2O + NADP+ => Glycine betaine + 2 H+ + NADPH  (cytosol)
   Genes: WP_021593721.1 or K8Z49_RS17900 or K8Z49_RS36330
2. CHOLINE-SULFATASE-RXN, EC 3.1.6.6
   H2O + Choline sulfate => Choline + H+ + Sulfate  (cytosol)
   Genes: WP_033331371.1
Subsystem: Alternate Carbon and Nitrogen source, Amines and Polyamines Metabolism

1. R R  butanediol dehydrogenase, EC 1.1.1.4
   NAD+ + R R 2 3 Butanediol <=> H+ + NADH + R Acetoin  (cytosol)
   Genes: WP_083598133.1
2. HCO3 equilibration reaction, EC 4.2.1.1
   CO2 + H2O <=> H+ + Bicarbonate  (cytosol)
   Genes: K8Z49_RS13820 (can also be spontaneous)
Subsystem: Butanoate metabolism

1. CODH2r
   H2O + 2 Ferredoxin (oxidized) 2[4Fe-4S] + Carbon monoxide => CO2 + 2 H+ + 2 Ferredoxin (reduced) 2[4Fe-4S]  (cytosol)
   Genes: WP_021597372.1 and K8Z49_RS41135 and K8Z49_RS41130
Subsystem: Methanogenesis

1. Cyanophycinase
   2 H2O + Cyanophycin (multi-Larginyl-poli [L--aspartic acid]) polimer (n+2) => L-Arginine + L-Aspartate + Cyanophycin (multi-Larginyl-poli [L--aspartic acid]) polimer (n)  (cytosol)
   Genes: K8Z49_RS04290
2. Cyanophycin sinthetase
   L-Arginine + L-Aspartate + 2 ATP + Cyanophycin (multi-Larginyl-poli [L--aspartic acid]) polimer (n) => 2 ADP + 2 H+ + 2 Phosphate + Cyanophycin (multi-Larginyl-poli [L--aspartic acid]) polimer (n+2)  (cytosol)
   Genes: cphA
Subsystem: cyanophycin metabolism

1. DCTP deaminase, EC 3.5.4.13
   CTP + H+ + H2O => Ammonium + UTP  (cytosol)
   Genes: dcd
Subsystem: Pyrimidine metabolism

1. 2-dehydro-3-deoxy-D-gluconate transport via proton symport, reversible
   2-Dehydro-3-deoxy-D-gluconate [extracellular space] + H+ [extracellular space] <=> 2-Dehydro-3-deoxy-D-gluconate [cytosol] + H+ [cytosol]
2. D sorbitol transport in via proton symport
   H+ [extracellular space] + D-Sorbitol [extracellular space] => H+ [cytosol] + D-Sorbitol [cytosol]
Subsystem: Secondary transporters

1. Dihydroneopterin aldolase
   Dihydroneopterin => Glycolaldehyde + 2 Amino 4 hydroxy 6 hydroxymethyl 7 8 dihydropteridine  (cytosol)
   Genes: folK
Subsystem: Folate biosynthesis

1. DHORD3, EC 1.3.3.1
   (S)-Dihydroorotate + Menaquinone 6 <=> Orotate + Menaquinol 6  (cytosol)
   Genes: K8Z49_RS26855
Subsystem: UTP/CTP de novo Synthesis

1. 1,2-Dihydroxy-1,2-dihydrophenylacetyl-CoA Hydratase/Isomerase/Ketothiolase complex
   CoA + 2 H2O + 1,2-Dihydroxy-1,2-dihydrophenylacetyl-CoA => (3S)-3-Hydroxyadipyl-CoA + Acetyl-CoA + H+ + H2  (cytosol)
   Genes: (K8Z49_RS41425 and K8Z49_RS47780 and WP_075021790.1) or (K8Z49_RS47780 and WP_075021790.1 and WP_075022251.1)
Subsystem: Phenylacetyl-CoA pathway

1. GTP cyclohydrolase II
   GTP + 3 H2O => Formate + 2 H+ + Diphosphate + 2 5 Diamino 6 hydroxy 4 5 phosphoribosylamino pyrimidine  (cytosol)
   Genes: WP_021596107.1
2. Diaminohydroxyphosphoribosylaminopyrimidine deaminase
   H+ + H2O + 2 5 Diamino 6 hydroxy 4 5 phosphoribosylamino pyrimidine => 5-Amino-6-(5'-phosphoribosylamino)uracil + Ammonium  (cytosol)
Subsystem: Riboflavin metabolism

1. Formate dehydrogenase, EC 1.2.1.2
   Formate + NAD+ => CO2 + NADH  (cytosol)
   Genes: fdhD and WP_075020427.1
Subsystem: Methane metabolism

1. Formate Dehydrogenase(Ferredoxin dependent)
   CO2 + H+ + Ferredoxin (reduced form 4:2) => Formate + Ferredoxin (oxidized form 4:2)  (cytosol)
   Genes: WP_075021314.1
Subsystem: Wood Ljungadhl Pathway

1. FRDO, EC 1.18.1.2
   NADP+ + Reduced ferredoxin <=> H+ + NADPH + Oxidized ferredoxin  (cytosol)
   Genes: K8Z49_RS34080 and WP_075021012.1
Subsystem: Respiratory chain

1. Glycine cleavage complex, EC 2.1.2.10
   5,6,7,8-Tetrahydrofolate + S Aminomethyldihydrolipoylprotein => 5,10-Methylenetetrahydrofolate + Ammonium + Dihydrolipolprotein  (cytosol)
   Genes: gcvT
Subsystem: One carbon pool by folate

1. Glucan hydrolysis by beta-1,4- and beta-1,3 glucosidase
   3 H2O + Beta-1,3/1,4-glucan (Barley, n=4, Glc beta1->3,4 Glc) => 4 D-Glucose  (cytosol)
   Genes: WP_075019605.1 or WP_075021955.1 or WP_083597767.1
2. Glucan hydrolysis by beta-1,4- and beta-1,3 glucosidase
   5 H2O + Beta-1,3/1,4-glucan (Barley, n=6, Glc beta1->3,4 Glc) => 6 D-Glucose  (cytosol)
   Genes: WP_075019605.1 or WP_075021955.1 or WP_083597767.1
Subsystem: Glucan Metabolism

1. Glyoxalase I; Ni-dependent, EC 4.4.1.5
   (R)-S-Lactoylglutathione <=> Reduced glutathione + Methylglyoxal  (cytosol)
   Genes: WP_075023918.1
2. Phosphoribulokinase, EC 2.7.1.19
   ATP + D-Ribulose 5-phosphate => ADP + H+ + D-Ribulose 1,5-bisphosphate  (cytosol)
   Genes: WP_083597334.1
Subsystem: Calvin cycle/Pentose phosphate pathway

1. Glutathione peridoxase, EC 1.11.1.9
   2 Reduced glutathione + Hydrogen peroxide => Oxidized glutathione + 2 H2O  (cytosol)
   Genes: K8Z49_RS12270
2. 5-Oxoproline amidohydrolase (ATP-hydrolysing) (ir), EC 3.5.2.9
   ATP + 2 H2O + 5-Oxoproline => ADP + L-Glutamate + H+ + Phosphate  (cytosol)
   Genes: K8Z49_RS45910 or WP_083598340.1
Subsystem: Glutathione metabolism

1. Hydroxymethylglutaryl-CoA lyase, EC 4.1.3.4
   Hydroxymethylglutaryl CoA => Acetoacetate + Acetyl-CoA  (cytosol)
   Genes: WP_075020014.1 or WP_075023228.1 or K8Z49_RS00685
Subsystem: Terpenoid backbone biosynthesis

1. B-ketoacyl synthetase (palmitate, n-C16:0), EC 2.3.1.85
   Acetyl-CoA + 20 H+ + 7 Malonyl-CoA + 14 NADPH => 7 CO2 + 8 CoA + 6 H2O + Hexadecanoate (n-C16:0) + 14 NADP+  (cytosol)
   Genes: WP_075024807.1 and WP_075024808.1
Subsystem: Fatty acid elongation

1. Potassium transport out via proton antiport
   Potassium [cytosol] + H+ [extracellular space] => H+ [cytosol] + Potassium [extracellular space]
   Genes: mnhG or K8Z49_RS44655 or WP_075019766.1 or WP_075019767.1 or K8Z49_RS04870
2. Nitrite transport, extracellular
   Nitrite [cytosol] => Nitrite [extracellular space]
   Genes: WP_075021817.1
Subsystem: Channel-type facilitator

1. Laminaribiase
   H2O + Laminaribiose => 2 D-Glucose  (cytosol)
   Genes: WP_075019605.1 or WP_083597767.1
2. Laminarinase (extracellular)
   14 H2O + Laminarin (n=30 repeat units, beta -1,3 glc) => 15 Laminaribiose  (extracellular space)
   Genes: WP_075021955.1
Subsystem: Laminarine Metabolism

1. Mehler reaction, EC 1.6.3.2
   H+ + NADPH + 0.5 O2 => H2O + NADP+  (cytosol)
   Genes: WP_021595254.1
Subsystem: Photosynthesis

1. Myo Inositol 1 phosphate synthase, EC 5.5.1.4
   D-Glucose 6-phosphate => 1D-myo-Inositol 1-phosphate  (cytosol)
   Genes: WP_075021772.1 or K8Z49_RS30380
Subsystem: Inositol phosphate metabolism

1. Methylmalonate-semialdehyde dehydrogenase (malonic semialdehyde), EC 1.2.1.27
   CoA + Malonate semialdehyde + NAD+ => Acetyl-CoA + CO2 + NADH  (cytosol)
   Genes: K8Z49_RS43240
Subsystem: Inositol Metabolism

1. Mannitol dehydrogenase (fructose), EC 1.1.1.67
   NAD+ + D-Mannitol => D-Fructose + H+ + NADH  (cytosol)
   Genes: K8Z49_RS18160
2. Mannitol dehydrogenase, EC 1.1.1.255
   NAD+ + D-Mannitol <=> H+ + D-Mannose + NADH  (cytosol)
   Genes: K8Z49_RS18160
Subsystem: Mannitol Metabolism

1. MOTS
   Maltoheptaose => Maltooligosyltrehalose  (cytosol)
   Genes: WP_083597522.1
2. MOTH
   H2O + Maltooligosyltrehalose => Maltopentaose + Trehalose  (cytosol)
   Genes: WP_075020681.1
Subsystem: Sugar Metabolism

1. NADH dehydrogenase
   3 H+ [cytosol] + NADH [cytosol] + Ubiquinone [cytosol] => NAD+ [cytosol] + 2 H+ [extracellular space] + Ubiquinol [cytosol]
   Genes: WP_075019826.1
2. Succinate dehydrogenase cytochrome b
   FADH2 + Ubiquinone => FAD + Ubiquinol  (cytosol)
   Genes: WP_075023693.1
Subsystem: Energy Metabolism

1. NAPRTase, EC 2.4.2.11
   H+ + Nicotinate + 5-Phospho-alpha-D-ribose 1-diphosphate => Nicotinate D-ribonucleotide + Diphosphate  (cytosol)
   Genes: WP_075023339.1
Subsystem: Nicotinate and nicotinamide metabolism

1. Nucleoside diphosphate kinase  ATPIDP, EC 2.7.4.6
   ATP + IDP => ADP + ITP  (cytosol)
   Genes: ndk
Subsystem: Purine metabolism

1. Ammomnium proton dissociation
   H+ + Ammonia <=> Ammonium  (cytosol)
   Genes: none (spontaneous)
Subsystem: Other

1. Nicotinamide ribonucleotide phosphohydrolase, EC 3.1.3.5
   H2O + NMN => Phosphate + N Ribosylnicotinamide C11H15N2O5  (cytosol)
Subsystem: NAD Metabolism

1. Nucleoside-triphosphatase (ATP), EC 3.6.4.9
   ATP + H2O => ADP + H+ + Phosphate  (cytosol)
   Genes: arc or dnaK or rsgA
2. ATP maintenance requirement, EC 3.6.1.15, 3.6.1.3, 3.6.1.5
   ATP + H2O => ADP + H+ + Phosphate  (cytosol)
   Genes: none (spontaneous)
Subsystem: Biomass and maintenance functions

1. Oxalate decarboxylase, EC 4.1.1.2
   H+ + Oxalate => CO2 + Formate  (cytosol)
   Genes: K8Z49_RS36735
Subsystem: Photorespiration/Glyoxylate Degredation

1. Pyruvate dehydrogenase (lipoamide), EC 1.2.4.1
   H+ + Pyruvate + Lipoamide => CO2 + S-Acetyldihydrolipoamide  (cytosol)
   Genes: lpdA or (pdhA and K8Z49_RS32220)
2. Pyruvate dehydrogenase (dihydrolipoamide) reversible, EC 2.3.1.12
   CoA + S-Acetyldihydrolipoamide <=> Acetyl-CoA + Dihydrolipoamide  (cytosol)
   Genes: WP_075021233.1
Subsystem: Gluconeogenesis

1. Phenylacetyl-CoA oxygenase/reductase
   H2 + O2 + Phenylacetyl-CoA => 1,2-Dihydroxy-1,2-dihydrophenylacetyl-CoA  (cytosol)
   Genes: paaB and paaA and paaD and WP_075021234.1 and paaE
Subsystem: Phenylalanine metabolism

1. Polyphosphate kinase
   ATP + Diphosphate => ADP + Inorganic triphosphate  (cytosol)
   Genes: WP_075024048.1
Subsystem: Respiration

1. 4'-Phosphopantothenate:L-cysteine ligase, EC 6.3.2.5
   D-4'-Phosphopantothenate + ATP + L-Cysteine => N-((R)-4-Phosphopantothenoyl)-L-cysteine + AMP + H+ + Diphosphate  (cytosol)
   Genes: WP_021597644.1
Subsystem: CoA Biosynthesis

1. Pyridoxine oxidase, EC 1.4.3.5
   O2 + Pyridoxine => Hydrogen peroxide + Pyridoxal  (cytosol)
   Genes: pdxH
Subsystem: Vitamin B6 metabolism

1. Pyridoxal oxidase, EC 1.4.3.5
   2 Hydrogen peroxide + Pyridoxamine => 2 H2O + Ammonium + 0.5 O2 + Pyridoxal  (cytosol)
   Genes: pdxH
Subsystem: Pyridoxine Metabolism

1. Raffinose hydrolase, EC 3.2.1.26
   H2O + Raffinose => D-Fructose + Melibiose  (periplasm)
Subsystem: Alternate Carbon source

1. Ribulose-bisphosphate carboxylase, EC 4.1.1.39
   O2 + D-Ribulose 1,5-bisphosphate => 2-Phosphoglycolate + 3-Phospho-D-glycerate + 2 H+  (cytosol)
   Genes: K8Z49_RS14035 and WP_075020188.1
Subsystem: Carbon fixation

1. SHCHCS
   Isochorismate + Succinic semialdehyde => 2-Succinyl-6-hydroxy-2,4-cyclohexadiene-1-carboxylate + Pyruvate  (cytosol)
   Genes: menD
2. SHCHF2
   Fe2+ + Sirohydrochlorin 2 => 2 H+ + Siroheme  (cytosol)
   Genes: cobA
Subsystem: Cofactor Metabolism

1. Succinyl-coA reductase (NADPH), EC 1.2.1.76
   H+ + NADPH + Succinyl-CoA <=> CoA + NADP+ + Succinic semialdehyde  (cytosol)
   Genes: WP_083598213.1
Subsystem: Oxidoreduction of electron transfer metabolites

1. Hydrogen peroxide reductase (thioredoxin), EC 1.11.1.16
   Hydrogen peroxide + Reduced thioredoxin => 2 H2O + Oxidized thioredoxin  (cytosol)
   Genes: (trxA and WP_083598238.1) or (trxA and WP_083598238.1) or (trxA and WP_083598238.1)
Subsystem: Cofactor and Prosthetic Group Metabolism

1. Tryptophan transaminase, EC 2.6.1.27
   2-Oxoglutarate + L-Tryptophan <=> L-Glutamate + Indolepyruvate  (cytosol)
   Genes: K8Z49_RS30305 or WP_075022523.1 or WP_075023109.1 or K8Z49_RS18330
Subsystem: Tryptophan metabolism

1. Uricase, EC 1.7.3.3
   2 H2O + O2 + Urate => Allantoin + CO2 + Hydrogen peroxide  (cytosol)
Subsystem: Nucleotides and nucleic acids